Organism: Weissella thailandensis. Proteins placed by automatic annotation (unreviewed entries).

Sub-pathway: D-ribose 5-phosphate from beta-D-ribopyranose
Step 2 of 2: ribokinase (EC 2.7.1.15). Genes: rbsK (FOL01_0653, A0A1L6RAK0)
  D-ribose + ATP = D-ribose 5-phosphate + ADP + H(+) [RHEA:13697]

Pathway: D-ribose degradation (carbohydrate metabolism) in Weissella thailandensis.
